One subsystem of KBase model GCF_001269425.1, a genome-scale metabolic model of Candidatus Palibaumannia cicadellinicola: 3 reactions.
The model file names no subsystems; reactions are grouped by the subsystem or pathway that their identifiers have in BiGG, VMH, KEGG or MetaCyc, so a group may be only a fragment of its pathway.

1. L-glutamate 5-semialdehyde dehydratase (spontaneous)
   L-Glutamate5-semialdehyde → H2O + H+ + 1-Pyrroline-5-carboxylate  (cytosol)

2. L-Proline:NADP+ 5-oxidoreductase, EC 1.5.1.2
   NADPH + 2 H+ + 1-Pyrroline-5-carboxylate → NADP + L-Proline  (cytosol)

3. L-ornithine carboxy-lyase (putrescine-forming), EC 4.1.1.17
   Ornithine + H+ → CO2 + Putrescine  (cytosol)

Subsystem: Arginine and proline metabolism